MapMan bin: Coenzyme metabolism > iron-sulfur cluster assembly machinery > plastidial SUF system > transfer phase > scaffold protein (SUF-A)
Species: Aegilops tauschii
Database: MapMan bin assignment (PLAZA 5.0)
Identifier: 7.11.1.2.1
Parent bin: Coenzyme metabolism > iron-sulfur cluster assembly machinery > plastidial SUF system > transfer phase

Genes assigned to this bin (1):
- AET7Gv20253600
